Pathway: Arginine and proline metabolism - Clostridium saccharolyticum WM1
KEGG pathway csh00330
Organism: Clostridium saccharolyticum WM1 (Prokaryotes > Bacteria > Clostridia > Lacrimispora)
Genes are placed on KEGG's reference pathway by orthology. The organism may not use every step.
Class: Metabolism > Amino acid metabolism

[Proline biosynthesis, glutamate => proline (module M00015, complete in this genome)]
(1) L-Glutamate => L-Glutamyl 5-phosphate. ATP + L-Glutamate <=> ADP + L-Glutamyl 5-phosphate (R00239, EC 2.7.2.11). Catalysed by glutamate 5-kinase: Closa_2062.
(2) L-Glutamyl 5-phosphate => L-Glutamate 5-semialdehyde. L-Glutamate 5-semialdehyde + Orthophosphate + NADP+ <=> L-Glutamyl 5-phosphate + NADPH + H+ (R03313, EC 1.2.1.41). Catalysed by glutamate-5-semialdehyde dehydrogenase: Closa_2059.
(3) L-Glutamate 5-semialdehyde <=> (S)-1-Pyrroline-5-carboxylate. L-Glutamate 5-semialdehyde <=> (S)-1-Pyrroline-5-carboxylate + H2O (R03314). Non-enzymatic.
(4) (S)-1-Pyrroline-5-carboxylate <=> L-Proline. L-Proline + NADP+ <=> (S)-1-Pyrroline-5-carboxylate + NADPH + H+ (R01251, EC 1.5.1.2). Catalysed by pyrroline-5-carboxylate reductase: Closa_3615.

[Polyamine biosynthesis, arginine => agmatine => putrescine => spermidine (module M00133, partly present)]
(1) L-Arginine => Agmatine. L-Arginine <=> Agmatine + CO2 (R00566, EC 4.1.1.19). Catalysed by arginine decarboxylase: Closa_0018, Closa_0374.
(2) Agmatine => Putrescine. Reaction R01157. No gene is listed for this step.
(3) New starting compound: S-Adenosyl-L-methionine => S-Adenosylmethioninamine. Reaction R00178. No gene is listed for this step.
(4) S-Adenosylmethioninamine + Putrescine => Spermidine. S-Adenosylmethioninamine + Putrescine <=> 5'-Methylthioadenosine + Spermidine (R01920, EC 2.5.1.16). Catalysed by spermidine synthase: Closa_0375.

[GABA biosynthesis, eukaryotes, putrescine => GABA (module M00135, partly present)]
(1) Putrescine => N-Acetylputrescine. Reaction R01156. No gene is listed for this step.
(2) N-Acetylputrescine => N4-Acetylaminobutanal. N-Acetylputrescine + H2O + Oxygen <=> N4-Acetylaminobutanal + Ammonia + Hydrogen peroxide (R04025, EC 1.4.3.4). Catalysed by monoamine oxidase: Closa_2634.
(3) N4-Acetylaminobutanal => 4-Acetamidobutanoate. N4-Acetylaminobutanal + NAD+ + H2O <=> 4-Acetamidobutanoate + NADH + H+ (R05050, EC 1.2.1.3). Catalysed by aldehyde dehydrogenase (NAD+): Closa_1722.
(4) 4-Acetamidobutanoate => 4-Aminobutanoate. Reaction R01987. No gene is listed for this step.

[Further reactions]
(S)-1-Pyrroline-5-carboxylate <=> L-Proline. L-Proline + NAD+ <=> (S)-1-Pyrroline-5-carboxylate + NADH + H+ (R01248, EC 1.5.1.2). Catalysed by pyrroline-5-carboxylate reductase: Closa_3615.
4-Guanidinobutanamide => 4-Guanidinobutanoate. 4-Guanidinobutanamide + H2O <=> 4-Guanidinobutanoate + Ammonia (R03180, EC 3.5.1.4). Catalysed by amidase: Closa_2302.
Agmatine => N-Carbamoylputrescine. Agmatine + H2O <=> N-Carbamoylputrescine + Ammonia (R01416, EC 3.5.3.12). Catalysed by agmatine deiminase: Closa_0378.
N-Carbamoylputrescine => Putrescine. N-Carbamoylputrescine + H2O <=> Putrescine + CO2 + Ammonia (R01152, EC 3.5.1.53). Catalysed by N-carbamoylputrescine amidase: Closa_0379.
4-Aminobutyraldehyde => 4-Aminobutanoate. 4-Aminobutyraldehyde + NADP+ + H2O <=> 4-Aminobutanoate + NADPH + H+ (R01986, EC 1.2.1.3). Catalysed by aldehyde dehydrogenase (NAD+): Closa_1722.
4-Aminobutyraldehyde => 4-Aminobutanoate. 4-Aminobutyraldehyde + NAD+ + H2O <=> 4-Aminobutanoate + NADH + H+ (R02549, EC 1.2.1.3). Catalysed by aldehyde dehydrogenase (NAD+): Closa_1722.
Carboxyspermidine => Spermidine. Carboxyspermidine <=> Spermidine + CO2 (R09081, EC 4.1.1.96). Catalysed by carboxynorspermidine decarboxylase: Closa_0377.
N-Methylhydantoin <=> N-Carbamoylsarcosine. ATP + N-Methylhydantoin + 2 H2O <=> ADP + Orthophosphate + N-Carbamoylsarcosine (R03187, EC 3.5.2.14). Catalysed by N-methylhydantoinase A: Closa_4240.
L-1-Pyrroline-3-hydroxy-5-carboxylate => Hydroxyproline. Hydroxyproline + NAD+ <=> L-1-Pyrroline-3-hydroxy-5-carboxylate + NADH + H+ (R03291, EC 1.5.1.2). Catalysed by pyrroline-5-carboxylate reductase: Closa_3615.
L-1-Pyrroline-3-hydroxy-5-carboxylate => Hydroxyproline. Hydroxyproline + NADP+ <=> L-1-Pyrroline-3-hydroxy-5-carboxylate + NADPH + H+ (R03293, EC 1.5.1.2). Catalysed by pyrroline-5-carboxylate reductase: Closa_3615.
L-erythro-4-Hydroxyglutamate => (4R)-4-Hydroxy-2-oxoglutarate. L-erythro-4-Hydroxyglutamate + 2-Oxoglutarate <=> (4R)-4-Hydroxy-2-oxoglutarate + L-Glutamate (R05052, EC 2.6.1.1). Catalysed by aspartate aminotransferase: Closa_1261.
L-erythro-4-Hydroxyglutamate => (4R)-4-Hydroxy-2-oxoglutarate. D-Aspartate + (4R)-4-Hydroxy-2-oxoglutarate <=> Oxaloacetate + L-erythro-4-Hydroxyglutamate (R05053, EC 2.6.1.21). Catalysed by D-alanine transaminase: Closa_1219.
Carboxynorspermidine => Norspermidine. Carboxynorspermidine <=> Norspermidine + CO2 (R09082, EC 4.1.1.96). Catalysed by carboxynorspermidine decarboxylase: Closa_0377.

[Modules complete in this genome]
Proline biosynthesis, glutamate => proline (M00015)
